# Protein biosynthesis > ribosome biogenesis > large ribosomal subunit (LSU) > LSU proteome > component RPL40

Organism: Erigeron canadensis
Source: MapMan bin assignment (PLAZA 5.0)

Genes assigned to this bin (8):
- ECA236G1873
- ECA236G4472
- ECA236G4521
- ECA247G2953
- ECA236G0914
- ECA234G2722
- ECA236G3241
- ECA247G2029

Identifier: 17.1.2.1.43
Parent bin: Protein biosynthesis > ribosome biogenesis > large ribosomal subunit (LSU) > LSU proteome
